# Fc gamma R-mediated phagocytosis - Equus asinus (ass)
KEGG pathway eai04666
Organism: Equus asinus (ass) (Eukaryotes > Animals > Mammals > Perissodactyla)
Projected from a reference pathway through KEGG orthologs, so not all of it need apply to this organism.
Class: Organismal Systems > Immune system

[Interactions and regulation (reference wiring, genes placed by orthology)]
* PTPRC activates HCK/LYN by dephosphorylation.
* HCK/LYN activates FCGR1A, FCGR2A/LOC106828032, LOC106831116 and GAB2 by phosphorylation.
* GAB2 binds PIK3CA group (PIK3CA, PIK3CD, PIK3CB, PIK3R3, PIK3R2, PIK3R1).
* PIK3CA group activates PLCG1/PLCG2 by binding.
* PIK3CA group indirectly activates the complex of DNM2 + AMPH/BIN1.
* PIK3CA group activates Phosphatidylinositol-3,4,5-trisphosphate.
* Phosphatidylinositol-3,4,5-trisphosphate binds PLCG1/PLCG2.
* Phosphatidylinositol-3,4,5-trisphosphate activates PLD2/PLD1 and AKT3/AKT1/AKT2.
* Phosphatidylinositol-3,4,5-trisphosphate indirectly activates MYO10.
* AKT3/AKT1/AKT2 activates RPS6KB2/RPS6KB1.
* PLCG1/PLCG2 activates D-myo-Inositol 1,4,5-trisphosphate and Diacylglycerol.
* Diacylglycerol activates PRKCD/PRKCE.
* PRKCD/PRKCE inhibits MARCKS/MARCKSL1 by phosphorylation.
* PRKCD/PRKCE activates RAF1/106830991 [RAF1] and PLA2G6.
* RAF1/106830991 [RAF1] activates MAP2K1 by phosphorylation.
* MAP2K1 activates MAPK3/MAPK1 by phosphorylation.
* MAPK3/MAPK1 activates PLA2G4F group (PLA2G4F, PLA2G4D, PLA2G4E, PLA2G4B, PLA2G4A).
* PLA2G4F group activates Arachidonate.
* PLA2G6 activates Arachidonate.
* PLD2/PLD1 activates SPHK1/SPHK2.
* PLD2/PLD1 activates Phosphatidate.
* Phosphatidate activates PIP5K1C/PIP5K1B/PIP5K1A and PLPP3/PLPP1/PLPP2.
* PLPP3/PLPP1/PLPP2 activates Diacylglycerol.
* PIP5K1C/PIP5K1B/PIP5K1A activates 1-Phosphatidyl-D-myo-inositol 4,5-bisphosphate.
* 1-Phosphatidyl-D-myo-inositol 4,5-bisphosphate binds GSN/SCIN (indirect effect).
* 1-Phosphatidyl-D-myo-inositol 4,5-bisphosphate activates WAS.
* WAS activates ACTR2 group (ACTR2, ACTR3B, ACTR3, ARPC5L, ARPC5, ARPC3, ARPC1B, ARPC1A, ARPC2, 106839377 [ARPC3], 106831253 [ARPC1A_B]).
* SPHK1/SPHK2 activates Sphingosine 1-phosphate.
* LOC106831116 binds SYK.
* LOC106831116 binds CRK/CRKL (indirect effect).
* SYK activates PIK3CA group and PLCG1/PLCG2 by phosphorylation.
* SYK indirectly activates PLD2/PLD1, ARF6 and VAV3/VAV1/VAV2.
* ARF6 activates PLD2/PLD1 and PIP5K1C/PIP5K1B/PIP5K1A.
* VAV3/VAV1/VAV2 activates RAC1/RAC2.
* VAV3/VAV1/VAV2 indirectly activates CDC42.
* CDC42 activates the complex of WAS + VASP.
* RAC1/RAC2 activates PIP5K1C/PIP5K1B/PIP5K1A and PAK1.
* RAC1/RAC2 indirectly activates WASF1/WASF2/WASF3 and ARF6.
* WASF1/WASF2/WASF3 activates ACTR2 group.
* PAK1 activates LIMK1/LIMK2 by phosphorylation.
* LIMK1/LIMK2 inhibits CFL2/CFL1 by phosphorylation.
* CRK/CRKL activates DOCK1 by binding.
* DOCK1 activates RAC1/RAC2.
* FCGR2A/LOC106828032 binds SYK.
* FCGR2A/LOC106828032 binds CRK/CRKL (indirect effect).
* FCGR1A binds SYK.
* FCGR1A binds CRK/CRKL (indirect effect).
* 106831114 [FCGR2B] binds INPP5D/INPPL1.
* LAT binds PIK3CA group.
* 106827306 [IGH] activates FCGR1A, FCGR2A/LOC106828032 and LOC106831116 by binding.
* Calcium cation activates PRKCA/PRKCB/PRKCG and GSN/SCIN.
* PRKCA/PRKCB/PRKCG activates PLA2G6 and NCF1.
* ASAP1/ASAP3/ASAP2 activates ARF6.

[Genes]
* PIP5K1C (106832317): phosphatidylinositol 4-phosphate 5-kinase type-1 gamma isoform X1 [K00889; EC 2.7.1.68]
* PIP5K1B (106834849): phosphatidylinositol 4-phosphate 5-kinase type-1 beta isoform X1 [K00889; EC 2.7.1.68]
* PIP5K1A (106846511): phosphatidylinositol 4-phosphate 5-kinase type-1 alpha isoform X1 [K00889; EC 2.7.1.68]
* PIK3CA (106829313): phosphatidylinositol 4,5-bisphosphate 3-kinase catalytic subunit alpha isoform isoform X1 [K00922; EC 2.7.1.153]
* PIK3CD (106836695): phosphatidylinositol 4,5-bisphosphate 3-kinase catalytic subunit delta isoform isoform X1 [K00922; EC 2.7.1.153]
* PIK3CB (106838100): phosphatidylinositol 4,5-bisphosphate 3-kinase catalytic subunit beta isoform [K00922; EC 2.7.1.153]
* PLPP3 (106833476): phospholipid phosphatase 3 isoform X2 [K01080; EC 3.1.3.4, 3.1.3.113, 3.1.3.114, 3.1.3.115]
* PLPP1 (106843361): phospholipid phosphatase 1 isoform X1 [K01080; EC 3.1.3.4, 3.1.3.113, 3.1.3.114, 3.1.3.115]
* PLPP2 (106846459): phospholipid phosphatase 2 isoform X1 [K01080; EC 3.1.3.4, 3.1.3.113, 3.1.3.114, 3.1.3.115]
* PLD2 (106844149): phospholipase D2 isoform X1 [K01115; EC 3.1.4.4]
* PLD1 (106847524): LOW QUALITY PROTEIN: phospholipase D1 [K01115; EC 3.1.4.4]
* PLCG1 (106834358): 1-phosphatidylinositol 4,5-bisphosphate phosphodiesterase gamma-1 isoform X1 [K01116; EC 3.1.4.11]
* PIK3R3 (106822593): phosphoinositide-3-kinase regulatory subunit alpha/beta/delta [K02649]
* PIK3R2 (106824993): LOW QUALITY PROTEIN: phosphatidylinositol 3-kinase regulatory subunit beta [K02649]
* PIK3R1 (106840141): phosphatidylinositol 3-kinase regulatory subunit alpha isoform X2 [K02649]
* PRKCA (106835567): protein kinase C alpha type isoform X1 [K02677; EC 2.7.11.13]
* INPP5D (106844848): phosphatidylinositol 3,4,5-trisphosphate 5-phosphatase 1 [K03084; EC 3.1.3.86]
* RAF1 (106829345): RAF proto-oncogene serine/threonine-protein kinase isoform X1 [K04366; EC 2.7.11.1]
* 106830991: LOW QUALITY PROTEIN: RAF proto-oncogene serine/threonine-protein kinase-like [K04366; EC 2.7.11.1]
* MAP2K1 (106840602): dual specificity mitogen-activated protein kinase kinase 1 isoform X1 [K04368; EC 2.7.12.2]
* MAPK3 (106845632): mitogen-activated protein kinase 3 [K04371; EC 2.7.11.24]
* MAPK1 (106848262): mitogen-activated protein kinase 1 [K04371; EC 2.7.11.24]
* RAC1 (106840518): ras-related C3 botulinum toxin substrate 1 isoform X1 [K04392]
* CDC42 (106840004): cell division control protein 42 homolog isoform X1 [K04393]
* PAK1 (106842897): serine/threonine-protein kinase PAK 1 isoform X1 [K04409; EC 2.7.11.1]
* CRK (106822010): adapter molecule crk isoform X1 [K04438]
* CRKL (106848274): crk-like protein [K04438]
* AKT3 (106835457): RAC-gamma serine/threonine-protein kinase isoform X1 [K04456; EC 2.7.11.1]
* AKT1 (106839597): RAC-alpha serine/threonine-protein kinase [K04456; EC 2.7.11.1]
* AKT2 (106843289): RAC-beta serine/threonine-protein kinase [K04456; EC 2.7.11.1]
* RPS6KB2 (106833496): ribosomal protein S6 kinase beta-2 [K04688; EC 2.7.11.1]
* RPS6KB1 (106841135): ribosomal protein S6 kinase beta-1 isoform X1 [K04688; EC 2.7.11.1]
* SPHK1 (106830329): sphingosine kinase 1 isoform X1 [K04718; EC 2.7.1.91]
* SPHK2 (106838247): sphingosine kinase 2 isoform X2 [K04718; EC 2.7.1.91]
* VAV3 (106827371): guanine nucleotide exchange factor VAV3 [K05730]
* VAV1 (106832766): proto-oncogene vav [K05730]
* VAV2 (106845291): LOW QUALITY PROTEIN: guanine nucleotide exchange factor VAV2 [K05730]
* LIMK1 (106837110): LIM domain kinase 1 isoform X2 [K05743; EC 2.7.11.1]
* LIMK2 (106826900): LIM domain kinase 2 isoform X1 [K05744; EC 2.7.11.1]
* WAS (106827440): LOW QUALITY PROTEIN: wiskott-Aldrich syndrome protein [K05747]
* WASF2 (106839098): wiskott-Aldrich syndrome protein family member 2 [K05748]
* WASF1 (106829752): wiskott-Aldrich syndrome protein family member 1 isoform X1 [K05753]
* ARPC5L (106830819): actin-related protein 2/3 complex subunit 5-like protein [K05754]
* ARPC5 (106836996): actin-related protein 2/3 complex subunit 5 [K05754]
* 106839377: LOW QUALITY PROTEIN: actin-related protein 2/3 complex subunit 3-like [K05756]
* ARPC3 (106842283): actin-related protein 2/3 complex subunit 3 [K05756]
* 106831253: LOW QUALITY PROTEIN: actin-related protein 2/3 complex subunit 1A-like [K05757]
* ARPC1B (106840492): actin-related protein 2/3 complex subunit 1B [K05757]
* ARPC1A (106840498): actin-related protein 2/3 complex subunit 1A [K05757]
* ARPC2 (106838445): actin-related protein 2/3 complex subunit 2 [K05758]
* CFL2 (106827105): cofilin-2 isoform X2 [K05765]
* CFL1 (106833560): cofilin-1 [K05765]
* GSN (106824196): gelsolin isoform X1 [K05768]
* SCIN (106845181): adseverin isoform X1 [K05768]
* LYN (106841654): tyrosine-protein kinase Lyn isoform X1 [K05854; EC 2.7.10.2]
* SYK (106839739): tyrosine-protein kinase SYK isoform X1 [K05855; EC 2.7.10.2]
* PLCG2 (106832855): 1-phosphatidylinositol 4,5-bisphosphate phosphodiesterase gamma-2 [K05859; EC 3.1.4.11]
* PRKCD (106822994): protein kinase C delta type isoform X1 [K06068; EC 2.7.11.13]
* WASF3 (106832892): wiskott-Aldrich syndrome protein family member 3 isoform X1 [K06083]
* VASP (106843740): vasodilator-stimulated phosphoprotein isoform X1 [K06274]
* LOC106831116 (106831116): low affinity immunoglobulin gamma Fc region receptor III-B-like [K06463]
* LOC106828032 (106828032): low affinity immunoglobulin gamma Fc region receptor III-like isoform X1 [K06472]
* FCGR2A (106831115): low affinity immunoglobulin gamma Fc region receptor II-a isoform X1 [K06472]
* PTPRC (106823532): receptor-type tyrosine-protein phosphatase C isoform X1 [K06478; EC 3.1.3.48]
* FCGR1A (106848287): high affinity immunoglobulin gamma Fc receptor I isoform X2 [K06498]
* 106827306: immunoglobulin heavy chain [K06856]
* LAT (106829097): linker for activation of T-cells family member 1 isoform X1 [K07362]
* RAC2 (106837585): ras-related C3 botulinum toxin substrate 2 isoform X1 [K07860]
* ARF6 (106839511): ADP-ribosylation factor 6 [K07941]
* NCF1 (106840982): neutrophil cytosol factor 1 [K08011]
* GAB2 (106842886): GRB2-associated-binding protein 2 [K08091]
* HCK (106833726): tyrosine-protein kinase HCK isoform X1 [K08893; EC 2.7.10.2]
* ASAP1 (106824811): Arf-GAP with SH3 domain, ANK repeat and PH domain-containing protein [K12488]
* ASAP3 (106840044): Arf-GAP with SH3 domain, ANK repeat and PH domain-containing protein [K12488]
* ASAP2 (106847478): Arf-GAP with SH3 domain, ANK repeat and PH domain-containing protein [K12488]
* MYO10 (106828674): myosin X [K12559]
* 106831114: low affinity immunoglobulin gamma Fc region receptor II-b isoform X1 [K12560]
* MARCKS (123280378): myristoylated alanine-rich C-kinase substrate [K12561]
* AMPH (106825239): amphiphysin [K12562]
* BIN1 (106834095): amphiphysin [K12562]
* MARCKSL1 (106829017): MARCKS-related protein [K13536]
* DOCK1 (106823583): dedicator of cytokinesis protein 1 isoform X1 [K13708]
* INPPL1 (106831625): phosphatidylinositol 3,4,5-trisphosphate 5-phosphatase 2 isoform X1 [K15909; EC 3.1.3.86]
* PLA2G4F (106841342): LOW QUALITY PROTEIN: cytosolic phospholipase A2 zeta [K16342; EC 3.1.1.4]
* PLA2G4D (106841343): cytosolic phospholipase A2 delta isoform X1 [K16342; EC 3.1.1.4]
* PLA2G4E (106841344): cytosolic phospholipase A2 epsilon [K16342; EC 3.1.1.4]
* PLA2G4B (106841348): cytosolic phospholipase A2 beta isoform X2 [K16342; EC 3.1.1.4]
* PLA2G4A (106846782): cytosolic phospholipase A2 isoform X1 [K16342; EC 3.1.1.4]
* PLA2G6 (106837612): 85/88 kDa calcium-independent phospholipase A2 isoform X1 [K16343; EC 3.1.1.4]
* ACTR2 (106828353): actin-related protein 2 [K17260]
* PRKCE (106826113): protein kinase C epsilon type isoform X1 [K18050; EC 2.7.11.13]
* ACTR3B (106823350): actin-related protein 3B isoform X1 [K18584]
* ACTR3 (106842466): actin-related protein 3 [K18584]
* PRKCB (106823831): protein kinase C beta type isoform X1 [K19662; EC 2.7.11.13]
* PRKCG (106840859): protein kinase C gamma type [K19663; EC 2.7.11.13]
* DNM2 (106846633): dynamin-2 isoform X1 [K23484; EC 3.6.5.5]
